# Enzyme classification > EC_2 transferases > EC_2.4 glycosyltransferase

Organism: Prasinoderma coloniale
Source: MapMan bin assignment (PLAZA 5.0)

Genes assigned to this bin (3):
- PRCOL_00003281
- PRCOL_00003330
- PRCOL_00005333

Identifier: 50.2.4
Parent bin: Enzyme classification > EC_2 transferases
